# Nicotinate and nicotinamide metabolism - Deinococcus superficialis VB343
KEGG pathway dsj00760
Organism: Deinococcus superficialis VB343 (Prokaryotes > Bacteria > Deinococcota > Deinococcales)
Derived from the reference map by orthology, which does not show that the pathway is active here.
Only part of this genome's gene assignments is listed here.
Class: Metabolism > Metabolism of cofactors and vitamins

Reactions
  Nicotinate D-ribonucleotide => Nicotinate D-ribonucleoside. Nicotinate D-ribonucleotide + H2O <=> Nicotinate D-ribonucleoside + Orthophosphate (R03346, EC 3.1.3.5). Catalysed by 5'/3'-nucleotidase: surE (ACINK0_04290).
  Nicotinamide D-ribonucleotide => Nicotinamide-beta-riboside. Nicotinamide D-ribonucleotide + H2O <=> Nicotinamide-beta-riboside + Orthophosphate (R02323, EC 3.1.3.5). Catalysed by 5'/3'-nucleotidase: surE.
